Menaquinone biosynthesis in Brucella anthropi ATCC 49188

Class: Quinol/quinone metabolism. Proteins placed by automatic annotation (unreviewed entries).

Other members. Genes: Oant_4363 (A6X759)
